Virion - Human immunodeficiency virus - Crocuta crocuta (spotted hyena)
KEGG pathway ccru03260
Organism: Crocuta crocuta (spotted hyena) (Eukaryotes > Animals > Mammals > Carnivora)
Genes are placed on KEGG's reference pathway by orthology. The organism may not use every step.
Only part of this genome's gene assignments is listed here.
Class: Genetic Information Processing > Information processing in viruses

[Genes]
- 144242390: C-C chemokine receptor type 5 [K04180]
- CXCR4 (144218042): C-X-C chemokine receptor type 4 [K04189]
- CD4 (144227479): T-cell surface glycoprotein CD4 [K06454]
- CD209 (144216348): C-type lectin domain family 4 member L/M [K06563]
